UDP-N-acetyl-alpha-D-glucosamine biosynthesis in Crassostrea virginica

Class: Nucleotide-sugar biosynthesis. Proteins placed by automatic annotation (unreviewed entries).

Sub-pathway: N-acetyl-alpha-D-glucosamine 1-phosphate from alpha-D-glucosamine 6-phosphate (route I)
Step 1 of 2: glucosamine-phosphate N-acetyltransferase (EC 2.3.1.4). Genes: LOC111111370 (A0A8B8BL36), LOC111112118 (A0A8B8BPA0), LOC111127976 (A0A8B8DML7), LOC111129477 (A0A8B8DV97), LOC111130270 (A0A8B8E0Q2)
  D-glucosamine 6-phosphate + acetyl-CoA = N-acetyl-D-glucosamine 6-phosphate + CoA + H(+) [RHEA:10292]
Step 2 of 2: phosphoacetylglucosamine mutase (EC 5.4.2.3). Genes: LOC111113622 (A0A8B8BXQ3)
  N-acetyl-alpha-D-glucosamine 1-phosphate = N-acetyl-D-glucosamine 6-phosphate [RHEA:23804]

Sub-pathway: alpha-D-glucosamine 6-phosphate from D-fructose 6-phosphate
Step 1 of 1: glutamine--fructose-6-phosphate transaminase (isomerizing) (EC 2.6.1.16). Genes: LOC111118324 (A0A8B8CCD7)
  D-fructose 6-phosphate + L-glutamine = D-glucosamine 6-phosphate + L-glutamate [RHEA:13237]
